Flp/Tad pili in Aeromicrobium erythreum AR18

Genome GCF_001509405.1 (Actinomycetota); 8 of 12 orthologous groups present.

- CpaB, Flp/Tad pilus assembly protein CpaB/RcpC (COG3745): Aeryth_RS04650 (WP_158509174.1, 224 aa), Aeryth_RS12440 (WP_067859170.1, 200 aa)
- CpaE, Flp/Tad pilus assembly ATPase CpaE/TadZ, contains N-terminal REC/TadZ_N domain (COG4963): Aeryth_RS04655 (WP_067855285.1, 398 aa), Aeryth_RS05095 (WP_067855505.1, 399 aa), Aeryth_RS13970 (WP_067859970.1, 348 aa)
- CpaF, Flp/Tad pilus assembly ATPase CpaF/TadA (COG4962): Aeryth_RS04660 (WP_067855287.1, 462 aa), Aeryth_RS13965 (WP_193786270.1, 386 aa)
- Flp, Flp/Tad pilus pilin protein Flp (COG3847): Aeryth_RS04645 (WP_067855281.1, 65 aa)
- TadB, Flp/Tad pilus assembly platform protein TadB (COG4965): Aeryth_RS04665 (WP_236749867.1, 311 aa), Aeryth_RS05165 (WP_067855542.1, 215 aa), Aeryth_RS18130 (WP_193786269.1, 285 aa)
- TadC, Flp/Tad pilus assembly platform protein TadC (COG2064): Aeryth_RS04670 (WP_067855293.1, 292 aa)
- TadD, Flp/Tad pilus assembly pilotin TadD, contains TPR repeats (COG5010): Aeryth_RS16850 (WP_144433839.1, 282 aa)
- TadE, Flp/Tad pilus assembly protein TadE/TadG (TadG includes C-terminal von Willebrand factor A (vWFA) domain) (COG4961): Aeryth_RS13455 (WP_067859715.1, 165 aa)
Not found in this genome: CpaA (COG4960), CpaC (COG4964), RcpB (COG6008), TadF (COG6007)
